Pathway: Monobactam biosynthesis - Melaminivora suipulveris
KEGG pathway mela00261
Organism: Melaminivora suipulveris (Prokaryotes > Bacteria > Betaproteobacteria > Melaminivora)
Derived from the reference map by orthology, which does not show that the pathway is active here.
Class: Metabolism > Biosynthesis of other secondary metabolites

Reactions
L-Aspartate => 4-Phospho-L-aspartate. ATP + L-Aspartate <=> ADP + 4-Phospho-L-aspartate (R00480, EC 2.7.2.4). Catalysed by aspartate kinase: C6568_01800.
Sulfate => Adenylyl sulfate. ATP + Sulfate <=> Diphosphate + Adenylyl sulfate (R00529, EC 2.7.7.4). Catalysed by sulfate adenylyltransferase subunit 1: C6568_14750; sulfate adenylyltransferase subunit 2: C6568_14755.
Pyruvate + L-Aspartate 4-semialdehyde => (2S,4S)-4-Hydroxy-2,3,4,5-tetrahydrodipicolinate. L-Aspartate 4-semialdehyde + Pyruvate <=> (2S,4S)-4-Hydroxy-2,3,4,5-tetrahydrodipicolinate + H2O (R10147, EC 4.3.3.7). Catalysed by 4-hydroxy-tetrahydrodipicolinate synthase: C6568_13585.
(2S,4S)-4-Hydroxy-2,3,4,5-tetrahydrodipicolinate => 2,3,4,5-Tetrahydrodipicolinate. 2,3,4,5-Tetrahydrodipicolinate + NAD+ + H2O <=> (2S,4S)-4-Hydroxy-2,3,4,5-tetrahydrodipicolinate + NADH + H+ (R04198, EC 1.17.1.8). Catalysed by 4-hydroxy-tetrahydrodipicolinate reductase: C6568_10405.
(2S,4S)-4-Hydroxy-2,3,4,5-tetrahydrodipicolinate => 2,3,4,5-Tetrahydrodipicolinate. 2,3,4,5-Tetrahydrodipicolinate + NADP+ + H2O <=> (2S,4S)-4-Hydroxy-2,3,4,5-tetrahydrodipicolinate + NADPH + H+ (R04199, EC 1.17.1.8). Catalysed by 4-hydroxy-tetrahydrodipicolinate reductase: C6568_10405.
(S)-4-Hydroxymandelate => 4-Hydroxyphenylglyoxylate. (S)-4-Hydroxymandelate + Oxygen <=> 4-Hydroxyphenylglyoxylate + Hydrogen peroxide (R06633, EC 1.1.3.46). Catalysed by 4-hydroxymandelate oxidase: C6568_06065.

Other genes on the map
asd (C6568_02960): aspartate-semialdehyde dehydrogenase [K00133; EC 1.2.1.11]
